1795832.3 (emmamglass/ProbioticsAndWomensHealth): Steroid hormone biosynthesis
Organism: Eikenella halliae
8 reactions and 1 gene.
The model file names no subsystems; reactions are grouped by the subsystem or pathway that their identifiers have in BiGG, VMH, KEGG or MetaCyc, so a group may be only a fragment of its pathway.
Identifiers like bpsl:WS57_00690 are KEGG genes, often of other species, which seem to stand in for this genome's matching genes.

- Cortodoxone + NADH + H+ ⇌ 17alpha,21-Dihydroxypregnenolone + NAD in the cytosol. 11-Deoxycortisol delta5-delat4-isomerase (EC 1.1.1.145, 5.3.3.1), encoded by bpsl:WS57_00690.
- DHA + NAD ⇌ Androstenedione + NADH + H+ in the cytosol. 3Beta-Hydroxyandrost-5-En-17-One:Nad+ 3-Oxidoreductase/Delta5-Delta-4 Isomerase (EC 1.1.1.145, 5.3.3.1), encoded by bpsl:WS57_00690.
- Testosterone + NADH + H+ ⇌ Androstenediol + NAD in the cytosol. Testosterone delta5-delat4-isomerase (EC 1.1.1.145, 5.3.3.1), encoded by bpsl:WS57_00690.
- 4-Androsten-16alpha-ol-3,17-dione + NADH + H+ ⇌ 16alpha-Hydroxydehydroepiandrosterone + NAD in the cytosol. 16alpha-Hydroxyandrost-4-ene-3,17-dione delta5-delat4-isomerase (EC 1.1.1.145, 5.3.3.1), encoded by bpsl:WS57_00690.
- Pregnenolone + NAD ⇌ Progesterone + NADH + H+ in the cytosol. Pregnenolone:NAD+ 3-oxidoreductase (EC 1.1.1.145, 5.3.3.1), encoded by bpsl:WS57_00690.
- Cortisol + NADH + H+ ⇌ 11beta,17alpha,21-Trihydroxypregnenolone + NAD in the cytosol. Cortisol delta5-delat4-isomerase (EC 1.1.1.145, 5.3.3.1), encoded by bpsl:WS57_00690.
- 21-Hydroxypregnenolone + NAD ⇌ DOC + NADH + H+ in the cytosol. 21-Hydroxypregnenolone:NAD+ 3-oxidoreductase (EC 1.1.1.145, 5.3.3.1), encoded by bpsl:WS57_00690.
- 17alpha-Hydroxypregnenolone + NAD ⇌ 17alpha-Hydroxyprogesterone + NADH + H+ in the cytosol. 17alpha-Hydroxypregnenolone:NAD+ 3-oxidoreductase (EC 1.1.1.145, 5.3.3.1), encoded by bpsl:WS57_00690.